L-lysine biosynthesis via DAP pathway in Snodgrassella alvi

Class: Amino-acid biosynthesis. Proteins placed by automatic annotation (unreviewed entries).

Sub-pathway: (S)-tetrahydrodipicolinate from L-aspartate
Step 1 of 4: aspartate kinase (EC 2.7.2.4). Genes: BHC54_05435 (A0A2N9X7H0)
  L-aspartate + ATP = 4-phospho-L-aspartate + ADP [RHEA:23776]
Step 2 of 4: aspartate-semialdehyde dehydrogenase (EC 1.2.1.11). Genes: asd (BHC54_00400, A0A2N9X9V2)
  L-aspartate 4-semialdehyde + phosphate + NADP(+) = 4-phospho-L-aspartate + NADPH + H(+) [RHEA:24284]
Step 3 of 4: 4-hydroxy-tetrahydrodipicolinate synthase (EC 4.3.3.7). Genes: dapA (BHC54_08065, A0A2N9X5N6)
  L-aspartate 4-semialdehyde + pyruvate = (2S,4S)-4-hydroxy-2,3,4,5-tetrahydrodipicolinate + H2O + H(+) [RHEA:34171]
Step 4 of 4: 4-hydroxy-tetrahydrodipicolinate reductase (EC 1.17.1.8). Genes: dapB (BHC54_02730, A0A2N9X885)
  (S)-2,3,4,5-tetrahydrodipicolinate + NAD(+) + H2O = (2S,4S)-4-hydroxy-2,3,4,5-tetrahydrodipicolinate + NADH + H(+) [RHEA:35323]
  (S)-2,3,4,5-tetrahydrodipicolinate + NADP(+) + H2O = (2S,4S)-4-hydroxy-2,3,4,5-tetrahydrodipicolinate + NADPH + H(+) [RHEA:35331]

Sub-pathway: LL-2,6-diaminopimelate from (S)-tetrahydrodipicolinate (succinylase route)
Step 1 of 3: 2,3,4,5-tetrahydropyridine-2,6-dicarboxylate N-succinyltransferase (EC 2.3.1.117). Genes: dapD (BHC54_02710, A0A2N9X883)
  (S)-2,3,4,5-tetrahydrodipicolinate + succinyl-CoA + H2O = (S)-2-succinylamino-6-oxoheptanedioate + CoA [RHEA:17325]
Step 3 of 3: succinyl-diaminopimelate desuccinylase (EC 3.5.1.18). Genes: dapE (BHC54_03610, A0A2N9X8W2)
  N-succinyl-(2S,6S)-2,6-diaminopimelate + H2O = (2S,6S)-2,6-diaminopimelate + succinate [RHEA:22608]

Sub-pathway: DL-2,6-diaminopimelate from LL-2,6-diaminopimelate
Step 1 of 1: diaminopimelate epimerase (EC 5.1.1.7). Genes: dapF (BHC54_05275, A0A2N9X7E2)
  (2S,6S)-2,6-diaminopimelate = meso-2,6-diaminopimelate [RHEA:15393]

Sub-pathway: L-lysine from DL-2,6-diaminopimelate
Step 1 of 1: diaminopimelate decarboxylase (EC 4.1.1.20). Genes: lysA (BHC54_00525, A0A2N9X9T3)
  meso-2,6-diaminopimelate + H(+) = L-lysine + CO2 [RHEA:15101]
